pyruvate fermentation to (S)-lactate

Organism: Capsella grandiflora
Source: CgrandifloraCyc enzyme list, placed on PMN pathways by enzyme name (computationally predicted pathway/genome database)

Reaction steps:
1. pyruvate + NADH + H+ <=> (S)-lactate + NAD+ (EC 1.1.1.27; L-LACTATE-DEHYDROGENASE-RXN)
   enzyme: L-lactate dehydrogenase, encoded by Cagra.3356s0019
   enzyme: lactate dehydrogenase, encoded by Cagra.2117s0006

Genes (2): Cagra.3356s0019, Cagra.2117s0006

Identifier: PWY-5481
Synonyms: pyruvic acid fermentation to L-lactic acid
Pathway class: Pyruvate Fermentation to Lactate
Evidence in the reference record: computational

Summary (from the reference record of this pathway):
Pyruvate, the final product of glycolysis, is often converted to lactate in the absence of oxygen. The reaction helps the organism alleviate excess of reducing power in the form of NADH. The enzyme catalyzing this reaction, lactate dehydrogenase, is found in most organisms, including both prokaryotes and eukaryotes. Although there is evidence for protein with similarity to lactate dehydrogenase in Arabidopsis, the biochemical activity and biological importance of this enzyme has not been characterized in this species. But, there is evidence that lactose dehydrogenase transcripts are up-regulated in other plant species, such as tomato, under anoxic conditions. An accompanying rise in lactate dehydrogenase activity occurs under these conditions [PMID 9426593]. pyruvate, the final product of glycolysis, is often converted to lactate in the absence of oxygen. The reaction helps the organism alleviate excess of reducing power in the form of NADH. The enzyme catalyzing this reaction, lactate dehydrogenase, is found in most organisms, including both prokaryotes and eukaryotes.
